Protein export - Kluyveromyces lactis
KEGG pathway kla03060
Organism: Kluyveromyces lactis (Eukaryotes > Fungi > Ascomycetes > Saccharomycetes)
Genes are placed on KEGG's reference pathway by orthology. The organism may not use every step.
Class: Genetic Information Processing > Folding, sorting and degradation

[Genes]
KLLA0_E00925g: uncharacterized protein [K03217]
KLLA0_D09020g: uncharacterized protein [K03106; EC 3.6.5.4]
KLLA0_E01145g: uncharacterized protein [K10956]
KLLA0_F02057g: uncharacterized protein [K10956]
KLLA0_E19823g: uncharacterized protein [K09481]
KLLA0_C11957g: uncharacterized protein [K07342]
KLLA0_E24157g: uncharacterized protein [K12275]
KLLA0_C09823g: uncharacterized protein [K09540]
KLLA0_D09559g: uncharacterized protein [K09490; EC 5.6.1.10]
KLLA0_F07117g: uncharacterized protein [K03104]
KLLA0_B02288g: uncharacterized protein [K03108]
KLLA0_D12870g: uncharacterized protein [K03107]
KLLA0_D01925g: uncharacterized protein [K03105]
KLLA0_C10714g: uncharacterized protein [K13431]
KLLA0_E11705g: uncharacterized protein [K12272]
KLLA0_E01497g: uncharacterized protein [K01551; EC 7.3.2.7, 7.3.-.-]
KLLA0_F20295g: uncharacterized protein [K23387]
KLLA0_D01155g: uncharacterized protein [K16365]
KLLA0_A04796g: uncharacterized protein [K22384]
KLLA0_C09196g: uncharacterized protein [K22386]
KLLA0_D18392g: uncharacterized protein [K27163]
KLLA0_D05335g: uncharacterized protein [K27164]
KLLA0_B09548g: uncharacterized protein [K27165]
KLLA0_E09747g: uncharacterized protein [K12946; EC 3.4.-.-]
KLLA0_D02574g: uncharacterized protein [K12947; EC 3.4.-.-]
KLLA0_D05401g: uncharacterized protein [K12948; EC 3.4.-.-]
KLLA0_E18261g: uncharacterized protein [K13280; EC 3.4.21.89]
KLLA0_F07293g: uncharacterized protein [K09647; EC 3.4.21.-]
KLLA0_F27027g: uncharacterized protein [K09648; EC 3.4.21.-]
